PpGpp biosynthesis in Amylolactobacillus amylophilus DSM 20533 = JCM 1125

Class: Purine metabolism. Proteins placed by automatic annotation (unreviewed entries).

Sub-pathway: ppGpp from GTP
Step 1 of 2: GTP diphosphokinase (EC 2.7.6.5). Genes: FD40_GL000691 (A0A0R1YLB2)
  GTP + ATP = guanosine 3'-diphosphate 5'-triphosphate + AMP [RHEA:22088]

Not placed at a step:
Other members. Genes: FD40_GL000323 (A0A0R1YNS0), LA20533_00200 (A0A1L6XA33), LA20533_06505 (A0A1L6XD71)
